Pathway: Arginine biosynthesis - Echinicola soli
KEGG pathway echi00220
Organism: Echinicola soli (Prokaryotes > Bacteria > Bacteroidota > Echinicola)
Genes are placed on KEGG's reference pathway by orthology. The organism may not use every step.
Class: Metabolism > Amino acid metabolism

Arginine biosynthesis, glutamate => acetylcitrulline => arginine (module M00845, partly present)
1) L-Glutamate => N-Acetyl-L-glutamate. Reaction R00259. No gene is listed for this step.
2) N-Acetyl-L-glutamate => N-Acetyl-L-glutamate 5-phosphate. ATP + N-Acetyl-L-glutamate <=> ADP + N-Acetyl-L-glutamate 5-phosphate (R02649, EC 2.7.2.8). Catalysed by acetylglutamate kinase: argB (FKX85_18100).
3) N-Acetyl-L-glutamate 5-phosphate => N-Acetyl-L-glutamate 5-semialdehyde. N-Acetyl-L-glutamate 5-semialdehyde + Orthophosphate + NADP+ <=> N-Acetyl-L-glutamate 5-phosphate + NADPH + H+ (R03443, EC 1.2.1.38). Catalysed by N-acetyl-gamma-glutamyl-phosphate reductase: FKX85_18085.
4) N-Acetyl-L-glutamate 5-semialdehyde => N-Acetylornithine. N-Acetylornithine + 2-Oxoglutarate <=> N-Acetyl-L-glutamate 5-semialdehyde + L-Glutamate (R02283, EC 2.6.1.11). Catalysed by acetylornithine/N-succinyldiaminopimelate aminotransferase: FKX85_18090.
5) N-Acetylornithine + Carbamoyl phosphate => N-Acetyl-L-citrulline. Reaction R07245. No gene is listed for this step.
6) N-Acetyl-L-citrulline => L-Citrulline. N-Acetyl-L-citrulline + H2O <=> Acetate + L-Citrulline (R09107, EC 3.5.1.16). Catalysed by acetylornithine deacetylase: FKX85_18105.
7) L-Citrulline + L-Aspartate => N-(L-Arginino)succinate. ATP + L-Citrulline + L-Aspartate <=> AMP + Diphosphate + N-(L-Arginino)succinate (R01954, EC 6.3.4.5). Catalysed by argininosuccinate synthase: argG (FKX85_18080).
8) N-(L-Arginino)succinate => L-Arginine + Fumarate. N-(L-Arginino)succinate <=> Fumarate + L-Arginine (R01086, EC 4.3.2.1). Catalysed by argininosuccinate lyase: argH (FKX85_18115).

Ornithine-ammonia cycle (module M00978, partly present)
1) Ammonia => L-Glutamine. ATP + L-Glutamate + Ammonia <=> ADP + Orthophosphate + L-Glutamine (R00253, EC 6.3.1.2). Catalysed by glutamine synthetase: FKX85_11135.
2) L-Glutamine => Carbamoyl phosphate. 2 ATP + L-Glutamine + HCO3- + H2O <=> 2 ADP + Orthophosphate + L-Glutamate + Carbamoyl phosphate (R00575, EC 6.3.5.5). Catalysed by carbamoyl-phosphate synthase large subunit: carB (FKX85_03470); carbamoyl-phosphate synthase small subunit: carA (FKX85_01105).
3) Carbamoyl phosphate => L-Citrulline. Reaction R01398. No gene is listed for this step.
4) L-Citrulline => N-(L-Arginino)succinate. Reaction R01954 (argG), as in step 7 of module M00845.
5) N-(L-Arginino)succinate => L-Arginine. Reaction R01086 (argH), as in step 8 of module M00845.
6) L-Arginine => CO2 + Ammonia. Reaction R13308. No gene is listed for this step.

Further reactions
  N-Acetylornithine => L-Ornithine. N-Acetylornithine + H2O <=> Acetate + L-Ornithine (R00669, EC 3.5.1.16). Catalysed by acetylornithine deacetylase: FKX85_18105.
  L-Arginine => L-Ornithine + Urea. L-Arginine + H2O <=> L-Ornithine + Urea (R00551, EC 3.5.3.1). Catalysed by arginase: FKX85_11770.
  L-Glutamate <=> Ammonia. L-Glutamate + NAD+ + H2O <=> 2-Oxoglutarate + Ammonia + NADH + H+ (R00243, EC 1.4.1.3). Catalysed by glutamate dehydrogenase (NAD(P)+): FKX85_07320.
  L-Glutamate <=> Ammonia. L-Glutamate + NADP+ + H2O <=> 2-Oxoglutarate + Ammonia + NADPH + H+ (R00248, EC 1.4.1.3). Catalysed by glutamate dehydrogenase (NAD(P)+): FKX85_07320.
  L-Arginine <=> L-Citrulline. L-Arginine + H2O <=> L-Citrulline + Ammonia (R00552, EC 3.5.3.6). Catalysed by arginine deiminase: FKX85_00570.
  L-Glutamine => Ammonia. L-Glutamine + H2O <=> L-Glutamate + Ammonia (R00256, EC 6.3.5.5). Catalysed by carbamoyl-phosphate synthase large subunit: carB; carbamoyl-phosphate synthase small subunit: carA.
  2-Oxoglutarate => L-Glutamate. L-Alanine + 2-Oxoglutarate <=> Pyruvate + L-Glutamate (R00258, EC 2.6.1.2). Catalysed by alanine-synthesizing transaminase: FKX85_00140.
  2-Oxoglutarate => L-Glutamate. L-Aspartate + 2-Oxoglutarate <=> Oxaloacetate + L-Glutamate (R00355, EC 2.6.1.1). Catalysed by aspartate aminotransferase: FKX85_03030.

Compounds on the reference map, across all species
CO2; Ammonia; L-Glutamate; 2-Oxoglutarate; L-Aspartate; L-Arginine; L-Glutamine; L-Ornithine; Urea; Fumarate; Carbamoyl phosphate; L-Citrulline; N-Acetylornithine; N-Acetyl-L-glutamate; Urea-1-carboxylate; N-Acetyl-L-glutamate 5-semialdehyde; N-(L-Arginino)succinate; N-Acetyl-L-glutamate 5-phosphate; N-Acetyl-L-citrulline; LysW-L-glutamate; LysW-L-glutamyl 5-phosphate; LysW-L-glutamate 5-semialdehyde; LysW-L-ornithine

Related pathways
  Citrate cycle (TCA cycle); Pyrimidine metabolism; Alanine, aspartate and glutamate metabolism; Arginine and proline metabolism; D-Amino acid metabolism; Nitrogen metabolism
